UMP biosynthesis via salvage pathway in Herbidospora solisilvae

Class: Pyrimidine metabolism. Proteins placed by automatic annotation (unreviewed entries).

Sub-pathway: UMP from uracil
Step 1 of 1: uracil phosphoribosyltransferase (EC 2.4.2.9). Genes: upp (GT755_17120, A0A7C9MXV0)
  UMP + diphosphate = 5-phospho-alpha-D-ribose 1-diphosphate + uracil [RHEA:13017]
